Glycine biosynthesis in Actinopolymorpha singaporensis

Class: Amino-acid biosynthesis. Proteins placed by automatic annotation (unreviewed entries).

Sub-pathway: glycine from L-serine
Step 1 of 1: glycine hydroxymethyltransferase (EC 2.1.2.1). Genes: glyA (SAMN04489717_0233, A0A1H1LB76)
  (6R)-5,10-methylene-5,6,7,8-tetrahydrofolate + glycine + H2O = (6S)-5,6,7,8-tetrahydrofolate + L-serine [RHEA:15481]
